LPS core biosynthesis in Stenotrophomonas acidaminiphila

Class: Bacterial outer membrane biogenesis. Proteins placed by automatic annotation (unreviewed entries).

Member: lipid IVA 3-deoxy-D-manno-octulosonic acid transferase (EC 2.4.99.12). Genes: kdtA (AOT14_07880, A0A0S1AWT0)
  lipid IVA (E. coli) + CMP-3-deoxy-beta-D-manno-octulosonate = alpha-Kdo-(2->6)-lipid IVA (E. coli) + CMP + H(+) [RHEA:28066]
Member: 3-deoxy-D-manno-octulosonic acid kinase (EC 2.7.1.166). Genes: kdkA (AOT14_09660, A0A0R0DTL2)
  an alpha-Kdo-(2->6)-lipid IVA + ATP = a 4-O-phospho-alpha-Kdo-(2->6)-lipid IVA + ADP + H(+) [RHEA:74271]
